Organism: Pajaroellobacter abortibovis. Proteins placed by automatic annotation (unreviewed entries).

Sub-pathway: CDP-diacylglycerol from sn-glycerol 3-phosphate
Step 1 of 3: glycerol-3-phosphate 1-O-acyltransferase (EC 2.3.1.15). Genes: BCY86_04750 (A0A1L6MX03)
  sn-glycerol 3-phosphate + an acyl-CoA = a 1-acyl-sn-glycero-3-phosphate + CoA [RHEA:15325]
Step 2 of 3: 1-acylglycerol-3-phosphate O-acyltransferase (EC 2.3.1.51). Genes: BCY86_04925 (A0A1L6MX32)
  a 1-acyl-sn-glycero-3-phosphate + an acyl-CoA = a 1,2-diacyl-sn-glycero-3-phosphate + CoA [RHEA:19709]
Step 3 of 3: phosphatidate cytidylyltransferase (EC 2.7.7.41). Genes: BCY86_07060 (A0A1L6MY59)
  a 1,2-diacyl-sn-glycero-3-phosphate + CTP + H(+) = a CDP-1,2-diacyl-sn-glycerol + diphosphate [RHEA:16229]

Pathway: CDP-diacylglycerol biosynthesis (phospholipid metabolism) in Pajaroellobacter abortibovis.
